Organism: Oryza glumaepatula
Source: PlantRegMap (part 4 of 7)
Method: promoter scan with the factor's binding motif, no further support

Genes with the motif in their promoter, continued:
OGLUM04G11260, OGLUM04G11280, OGLUM04G11320, OGLUM04G11340, OGLUM04G11360, OGLUM04G11380, OGLUM04G11400, OGLUM04G11430, OGLUM04G11480, OGLUM04G11500, OGLUM04G11520, OGLUM04G11540, OGLUM04G11570, OGLUM04G11590, OGLUM04G11640, OGLUM04G11650, OGLUM04G11660, OGLUM04G11670, OGLUM04G11680, OGLUM04G11700, OGLUM04G11780, OGLUM04G11830, OGLUM04G11850, OGLUM04G11860, OGLUM04G11870,
OGLUM04G11890, OGLUM04G11990, OGLUM04G12010, OGLUM04G12020, OGLUM04G12080, OGLUM04G12110, OGLUM04G12180, OGLUM04G12410, OGLUM04G12430, OGLUM04G12470, OGLUM04G12480, OGLUM04G12490, OGLUM04G12520, OGLUM04G12540, OGLUM04G12560, OGLUM04G12570, OGLUM04G12610, OGLUM04G12620, OGLUM04G12690, OGLUM04G12700, OGLUM04G12710, OGLUM04G12730, OGLUM04G12740, OGLUM04G12750, OGLUM04G12760,
OGLUM04G12780, OGLUM04G12790, OGLUM04G12810, OGLUM04G12820, OGLUM04G12980, OGLUM04G12990, OGLUM04G13030, OGLUM04G13080, OGLUM04G13100, OGLUM04G13110, OGLUM04G13150, OGLUM04G13180, OGLUM04G13190, OGLUM04G13220, OGLUM04G13240, OGLUM04G13250, OGLUM04G13260, OGLUM04G13270, OGLUM04G13320, OGLUM04G13410, OGLUM04G13420, OGLUM04G13430, OGLUM04G13440, OGLUM04G13460, OGLUM04G13500,
OGLUM04G13560, OGLUM04G13570, OGLUM04G13590, OGLUM04G13630, OGLUM04G13660, OGLUM04G13760, OGLUM04G13780, OGLUM04G13810, OGLUM04G13820, OGLUM04G13830, OGLUM04G13840, OGLUM04G13860, OGLUM04G13870, OGLUM04G13880, OGLUM04G13920, OGLUM04G13930, OGLUM04G13940, OGLUM04G13950, OGLUM04G13960, OGLUM04G13970, OGLUM04G14050, OGLUM04G14090, OGLUM04G14160, OGLUM04G14190, OGLUM04G14240,
OGLUM04G14300, OGLUM04G14380, OGLUM04G14410, OGLUM04G14450, OGLUM04G14470, OGLUM04G14490, OGLUM04G14540, OGLUM04G14550, OGLUM04G14560, OGLUM04G14640, OGLUM04G14660, OGLUM04G14680, OGLUM04G14690, OGLUM04G14730, OGLUM04G14750, OGLUM04G14760, OGLUM04G14770, OGLUM04G14810, OGLUM04G14870, OGLUM04G14880, OGLUM04G14910, OGLUM04G14930, OGLUM04G14940, OGLUM04G14980, OGLUM04G14990,
OGLUM04G15000, OGLUM04G15040, OGLUM04G15060, OGLUM04G15070, OGLUM04G15130, OGLUM04G15140, OGLUM04G15190, OGLUM04G15210, OGLUM04G15230, OGLUM04G15310, OGLUM04G15350, OGLUM04G15360, OGLUM04G15410, OGLUM04G15460, OGLUM04G15470, OGLUM04G15570, OGLUM04G15580, OGLUM04G15590, OGLUM04G15600, OGLUM04G15610, OGLUM04G15620, OGLUM04G15660, OGLUM04G15670, OGLUM04G15700, OGLUM04G15710,
OGLUM04G15740, OGLUM04G15780, OGLUM04G15820, OGLUM04G15830, OGLUM04G15880, OGLUM04G15890, OGLUM04G15920, OGLUM04G15980, OGLUM04G16020, OGLUM04G16080, OGLUM04G16120, OGLUM04G16130, OGLUM04G16170, OGLUM04G16180, OGLUM04G16200, OGLUM04G16250, OGLUM04G16270, OGLUM04G16400, OGLUM04G16440, OGLUM04G16460, OGLUM04G16470, OGLUM04G16630, OGLUM04G16640, OGLUM04G16660, OGLUM04G16710,
OGLUM04G16720, OGLUM04G16740, OGLUM04G16770, OGLUM04G16780, OGLUM04G16800, OGLUM04G16810, OGLUM04G16820, OGLUM04G16840, OGLUM04G16850, OGLUM04G16870, OGLUM04G16880, OGLUM04G16920, OGLUM04G16950, OGLUM04G16970, OGLUM04G17000, OGLUM04G17010, OGLUM04G17020, OGLUM04G17150, OGLUM04G17160, OGLUM04G17190, OGLUM04G17310, OGLUM04G17340, OGLUM04G17350, OGLUM04G17400, OGLUM04G17420,
OGLUM04G17440, OGLUM04G17480, OGLUM04G17510, OGLUM04G17530, OGLUM04G17540, OGLUM04G17580, OGLUM04G17600, OGLUM04G17610, OGLUM04G17640, OGLUM04G17650, OGLUM04G17750, OGLUM04G17800, OGLUM04G17860, OGLUM04G17900, OGLUM04G17910, OGLUM04G17930, OGLUM04G17940, OGLUM04G18040, OGLUM04G18050, OGLUM04G18060, OGLUM04G18070, OGLUM04G18080, OGLUM04G18120, OGLUM04G18220, OGLUM04G18230,
OGLUM04G18240, OGLUM04G18260, OGLUM04G18270, OGLUM04G18300, OGLUM04G18350, OGLUM04G18360, OGLUM04G18380, OGLUM04G18390, OGLUM04G18420, OGLUM04G18430, OGLUM04G18440, OGLUM04G18450, OGLUM04G18460, OGLUM04G18530, OGLUM04G18570, OGLUM04G18580, OGLUM04G18650, OGLUM04G18660, OGLUM04G18690, OGLUM04G18770, OGLUM04G18820, OGLUM04G18870, OGLUM04G18880, OGLUM04G18900, OGLUM04G18960,
OGLUM04G19040, OGLUM04G19160, OGLUM04G19180, OGLUM04G19300, OGLUM04G19310, OGLUM04G19320, OGLUM04G19330, OGLUM04G19340, OGLUM04G19350, OGLUM04G19380, OGLUM04G19450, OGLUM04G19460, OGLUM04G19470, OGLUM04G19510, OGLUM04G19520, OGLUM04G19540, OGLUM04G19580, OGLUM04G19590, OGLUM04G19600, OGLUM04G19640, OGLUM04G19660, OGLUM04G19780, OGLUM04G19840, OGLUM04G19870, OGLUM04G19890,
OGLUM04G19910, OGLUM04G19980, OGLUM04G19990, OGLUM04G20020, OGLUM04G20040, OGLUM04G20080, OGLUM04G20140, OGLUM04G20180, OGLUM04G20200, OGLUM04G20260, OGLUM04G20310, OGLUM04G20320, OGLUM04G20330, OGLUM04G20360, OGLUM04G20450, OGLUM04G20470, OGLUM04G20590, OGLUM04G20660, OGLUM04G20680, OGLUM04G20690, OGLUM04G20710, OGLUM04G20750, OGLUM04G20790, OGLUM04G20800, OGLUM04G20810,
OGLUM04G20830, OGLUM04G20880, OGLUM04G20900, OGLUM04G20970, OGLUM04G21050, OGLUM04G21070, OGLUM04G21080, OGLUM04G21100, OGLUM04G21110, OGLUM04G21120, OGLUM04G21140, OGLUM04G21160, OGLUM04G21220, OGLUM04G21230, OGLUM04G21270, OGLUM04G21320, OGLUM04G21380, OGLUM04G21390, OGLUM04G21420, OGLUM04G21500, OGLUM04G21520, OGLUM04G21530, OGLUM04G21540, OGLUM04G21550, OGLUM04G21610,
OGLUM04G21670, OGLUM04G21690, OGLUM04G21710, OGLUM04G21720, OGLUM04G21730, OGLUM04G21740, OGLUM04G21750, OGLUM04G21760, OGLUM04G21780, OGLUM04G21810, OGLUM04G21890, OGLUM04G21950, OGLUM04G22010, OGLUM04G22080, OGLUM04G22140, OGLUM04G22180, OGLUM04G22190, OGLUM04G22270, OGLUM04G22280, OGLUM04G22300, OGLUM04G22330, OGLUM04G22340, OGLUM04G22350, OGLUM04G22360, OGLUM04G22420,
OGLUM04G22430, OGLUM04G22450, OGLUM04G22500, OGLUM04G22550, OGLUM04G22580, OGLUM04G22590, OGLUM04G22610, OGLUM04G22640, OGLUM04G22650, OGLUM04G22700, OGLUM04G22720, OGLUM04G22780, OGLUM04G22850, OGLUM04G22870, OGLUM04G22970, OGLUM04G22980, OGLUM04G23020, OGLUM04G23030, OGLUM04G23050, OGLUM04G23060, OGLUM04G23070, OGLUM04G23090, OGLUM04G23110, OGLUM04G23120, OGLUM04G23160,
OGLUM04G23190, OGLUM04G23200, OGLUM04G23240, OGLUM04G23290, OGLUM04G23300, OGLUM04G23350, OGLUM04G23380, OGLUM04G23410, OGLUM04G23430, OGLUM04G23480, OGLUM04G23510, OGLUM04G23530, OGLUM04G23540, OGLUM04G23660, OGLUM04G23680, OGLUM04G23720, OGLUM04G23730, OGLUM04G23740, OGLUM04G23750, OGLUM04G23790, OGLUM04G23850, OGLUM04G23890, OGLUM04G23920, OGLUM04G23950, OGLUM04G24010,
OGLUM04G24070, OGLUM04G24100, OGLUM04G24120, OGLUM04G24160, OGLUM04G24180, OGLUM04G24200, OGLUM04G24250, OGLUM04G24270, OGLUM04G24280, OGLUM04G24310, OGLUM04G24330, OGLUM04G24340, OGLUM04G24370, OGLUM04G24380, OGLUM04G24430, OGLUM04G24440, OGLUM04G24480, OGLUM04G24500, OGLUM04G24510, OGLUM04G24600, OGLUM04G24610, OGLUM04G24680, OGLUM04G24690, OGLUM04G24700, OGLUM04G24730,
OGLUM04G24740, OGLUM04G24750, OGLUM04G24780, OGLUM04G24810, OGLUM04G24830, OGLUM04G24840, OGLUM04G24870, OGLUM04G24910, OGLUM04G24930, OGLUM04G24950, OGLUM04G24960, OGLUM04G24980, OGLUM04G25040, OGLUM04G25080, OGLUM04G25170, OGLUM04G25220, OGLUM04G25240, OGLUM04G25280, OGLUM04G25320, OGLUM04G25330, OGLUM04G25360, OGLUM04G25380, OGLUM04G25410, OGLUM04G25420, OGLUM04G25590,
OGLUM04G25600, OGLUM04G25670, OGLUM04G25700, OGLUM04G25710, OGLUM04G25730, OGLUM04G25760, OGLUM04G25770, OGLUM04G25800, OGLUM04G25810, OGLUM04G25820, OGLUM04G25840, OGLUM04G25870, OGLUM04G25970, OGLUM04G25980, OGLUM04G26010, OGLUM04G26050, OGLUM04G26160, OGLUM04G26180, OGLUM04G26350, OGLUM04G26390, OGLUM04G26400, OGLUM04G26430, OGLUM04G26440, OGLUM04G26460, OGLUM04G26520,
OGLUM04G26530, OGLUM04G26550, OGLUM04G26560, OGLUM04G26590, OGLUM04G26620, OGLUM04G26690, OGLUM04G26700, OGLUM04G26720, OGLUM04G26730, OGLUM04G26750, OGLUM04G26810, OGLUM04G26870, OGLUM04G26950, OGLUM04G26960, OGLUM04G27040, OGLUM04G27130, OGLUM04G27240, OGLUM04G27250, OGLUM04G27270, OGLUM04G27280, OGLUM04G27290, OGLUM04G27310, OGLUM04G27360, OGLUM04G27390, OGLUM04G27400,
OGLUM04G27430, OGLUM04G27440, OGLUM04G27450, OGLUM04G27460, OGLUM04G27480, OGLUM04G27490, OGLUM04G27500, OGLUM04G27510, OGLUM04G27520, OGLUM04G27550, OGLUM04G27600, OGLUM04G27610, OGLUM04G27630, OGLUM04G27750, OGLUM04G27760, OGLUM04G27770, OGLUM04G27800, OGLUM04G27910, OGLUM04G28000, OGLUM04G28020, OGLUM04G28040, OGLUM04G28060, OGLUM04G28100, OGLUM04G28150, OGLUM04G28160,
OGLUM04G28180, OGLUM04G28190, OGLUM04G28220, OGLUM04G28230, OGLUM04G28260, OGLUM04G28280, OGLUM04G28290, OGLUM04G28380, OGLUM04G28400, OGLUM04G28420, OGLUM04G28430, OGLUM04G28440, OGLUM04G28450, OGLUM04G28470, OGLUM04G28490, OGLUM04G28540, OGLUM04G28640, OGLUM04G28650, OGLUM04G28660, OGLUM04G28730, OGLUM04G28800, OGLUM04G28810, OGLUM04G28820, OGLUM04G28860, OGLUM04G28880,
OGLUM04G28890, OGLUM04G28940, OGLUM04G28950, OGLUM04G28960, OGLUM04G28970, OGLUM04G28990, OGLUM04G29020, OGLUM04G29030, OGLUM04G29040, OGLUM04G29060, OGLUM04G29090, OGLUM04G29130, OGLUM04G29140, OGLUM04G29160, OGLUM04G29180, OGLUM04G29190, OGLUM04G29200, OGLUM04G29220, OGLUM04G29240, OGLUM04G29250, OGLUM04G29260, OGLUM04G29270, OGLUM04G29290, OGLUM04G29330, OGLUM04G29350,
OGLUM04G29370, OGLUM04G29390, OGLUM04G29400, OGLUM04G29410, OGLUM04G29440, OGLUM04G29510, OGLUM04G29530, OGLUM04G29540, OGLUM04G29550, OGLUM04G29600, OGLUM04G29610, OGLUM04G29620, OGLUM04G29630, OGLUM04G29660, OGLUM04G29690, OGLUM04G29720, OGLUM04G29750, OGLUM04G29770, OGLUM04G29790, OGLUM04G29800, OGLUM04G29840, OGLUM04G29880, OGLUM04G29890, OGLUM04G29900, OGLUM04G29940,
OGLUM04G30000, OGLUM04G30010, OGLUM04G30040, OGLUM04G30060, OGLUM04G30090, OGLUM04G30130, OGLUM04G30140, OGLUM04G30150, OGLUM04G30190, OGLUM04G30200, OGLUM04G30210, OGLUM04G30220, OGLUM04G30250, OGLUM04G30350, OGLUM04G30420, OGLUM04G30470, OGLUM04G30490, OGLUM04G30530, OGLUM04G30540, OGLUM04G30550, OGLUM04G30570, OGLUM04G30600, OGLUM04G30630, OGLUM04G30660, OGLUM04G30690,
OGLUM04G30740, OGLUM04G30750, OGLUM04G30760, OGLUM04G30790, OGLUM04G30800, OGLUM04G30840, OGLUM04G30900, OGLUM04G30910, OGLUM05G00010, OGLUM05G00020, OGLUM05G00030, OGLUM05G00050, OGLUM05G00060, OGLUM05G00070, OGLUM05G00110, OGLUM05G00130, OGLUM05G00140, OGLUM05G00210, OGLUM05G00220, OGLUM05G00240, OGLUM05G00260, OGLUM05G00270, OGLUM05G00290, OGLUM05G00370, OGLUM05G00400,
OGLUM05G00410, OGLUM05G00420, OGLUM05G00430, OGLUM05G00500, OGLUM05G00510, OGLUM05G00550, OGLUM05G00590, OGLUM05G00620, OGLUM05G00640, OGLUM05G00680, OGLUM05G00690, OGLUM05G00700, OGLUM05G00710, OGLUM05G00720, OGLUM05G00730, OGLUM05G00740, OGLUM05G00750, OGLUM05G00790, OGLUM05G00800, OGLUM05G00810, OGLUM05G00860, OGLUM05G00910, OGLUM05G00950, OGLUM05G00970, OGLUM05G00990,
OGLUM05G01000, OGLUM05G01020, OGLUM05G01040, OGLUM05G01070, OGLUM05G01080, OGLUM05G01090, OGLUM05G01110, OGLUM05G01120, OGLUM05G01160, OGLUM05G01190, OGLUM05G01200, OGLUM05G01290, OGLUM05G01300, OGLUM05G01320, OGLUM05G01340, OGLUM05G01350, OGLUM05G01380, OGLUM05G01390, OGLUM05G01410, OGLUM05G01420, OGLUM05G01470, OGLUM05G01530, OGLUM05G01540, OGLUM05G01550, OGLUM05G01570,
OGLUM05G01580, OGLUM05G01590, OGLUM05G01610, OGLUM05G01620, OGLUM05G01630, OGLUM05G01650, OGLUM05G01690, OGLUM05G01710, OGLUM05G01730, OGLUM05G01750, OGLUM05G01790, OGLUM05G01860, OGLUM05G01880, OGLUM05G01900, OGLUM05G01940, OGLUM05G01970, OGLUM05G02000, OGLUM05G02030, OGLUM05G02060, OGLUM05G02070, OGLUM05G02110, OGLUM05G02130, OGLUM05G02140, OGLUM05G02160, OGLUM05G02190,
OGLUM05G02220, OGLUM05G02260, OGLUM05G02280, OGLUM05G02360, OGLUM05G02370, OGLUM05G02520, OGLUM05G02570, OGLUM05G02600, OGLUM05G02650, OGLUM05G02660, OGLUM05G02670, OGLUM05G02700, OGLUM05G02720, OGLUM05G02730, OGLUM05G02760, OGLUM05G02780, OGLUM05G02800, OGLUM05G02820, OGLUM05G02850, OGLUM05G02920, OGLUM05G02990, OGLUM05G03000, OGLUM05G03070, OGLUM05G03110, OGLUM05G03140,
OGLUM05G03150, OGLUM05G03160, OGLUM05G03180, OGLUM05G03200, OGLUM05G03230, OGLUM05G03250, OGLUM05G03260, OGLUM05G03290, OGLUM05G03380, OGLUM05G03480, OGLUM05G03490, OGLUM05G03550, OGLUM05G03570, OGLUM05G03590, OGLUM05G03600, OGLUM05G03610, OGLUM05G03650, OGLUM05G03680, OGLUM05G03700, OGLUM05G03710, OGLUM05G03760, OGLUM05G03780, OGLUM05G03850, OGLUM05G03860, OGLUM05G03910,
OGLUM05G03930, OGLUM05G03980, OGLUM05G03990, OGLUM05G04010, OGLUM05G04020, OGLUM05G04070, OGLUM05G04080, OGLUM05G04150, OGLUM05G04180, OGLUM05G04190, OGLUM05G04200, OGLUM05G04210, OGLUM05G04230, OGLUM05G04270, OGLUM05G04310, OGLUM05G04320, OGLUM05G04360, OGLUM05G04420, OGLUM05G04440, OGLUM05G04450, OGLUM05G04460, OGLUM05G04480, OGLUM05G04510, OGLUM05G04600, OGLUM05G04620,
OGLUM05G04630, OGLUM05G04650, OGLUM05G04670, OGLUM05G04690, OGLUM05G04700, OGLUM05G04710, OGLUM05G04730, OGLUM05G04750, OGLUM05G04760, OGLUM05G04770, OGLUM05G04820, OGLUM05G04870, OGLUM05G04890, OGLUM05G04900, OGLUM05G04910, OGLUM05G04940, OGLUM05G04960, OGLUM05G05010, OGLUM05G05070, OGLUM05G05110, OGLUM05G05140, OGLUM05G05150, OGLUM05G05160, OGLUM05G05240, OGLUM05G05250,
OGLUM05G05270, OGLUM05G05340, OGLUM05G05360, OGLUM05G05370, OGLUM05G05380, OGLUM05G05390, OGLUM05G05420, OGLUM05G05440, OGLUM05G05450, OGLUM05G05460, OGLUM05G05480, OGLUM05G05550, OGLUM05G05570, OGLUM05G05580, OGLUM05G05590, OGLUM05G05650, OGLUM05G05670, OGLUM05G05870, OGLUM05G05890, OGLUM05G05900, OGLUM05G05910, OGLUM05G05930, OGLUM05G05960, OGLUM05G05970, OGLUM05G05980,
OGLUM05G06000, OGLUM05G06040, OGLUM05G06050, OGLUM05G06070, OGLUM05G06080, OGLUM05G06100, OGLUM05G06140, OGLUM05G06160, OGLUM05G06270, OGLUM05G06320, OGLUM05G06330, OGLUM05G06340, OGLUM05G06360, OGLUM05G06370, OGLUM05G06380, OGLUM05G06430, OGLUM05G06450, OGLUM05G06460, OGLUM05G06470, OGLUM05G06520, OGLUM05G06550, OGLUM05G06560, OGLUM05G06610, OGLUM05G06630, OGLUM05G06640,
OGLUM05G06650, OGLUM05G06670, OGLUM05G06700, OGLUM05G06710, OGLUM05G06750, OGLUM05G06770, OGLUM05G06910, OGLUM05G06960, OGLUM05G06970, OGLUM05G07000, OGLUM05G07010, OGLUM05G07040, OGLUM05G07060, OGLUM05G07070, OGLUM05G07100, OGLUM05G07110, OGLUM05G07120, OGLUM05G07170, OGLUM05G07180, OGLUM05G07200, OGLUM05G07210, OGLUM05G07220, OGLUM05G07250, OGLUM05G07290, OGLUM05G07360,
OGLUM05G07380, OGLUM05G07390, OGLUM05G07450, OGLUM05G07470, OGLUM05G07560, OGLUM05G07580, OGLUM05G07680, OGLUM05G07700, OGLUM05G07770, OGLUM05G07780, OGLUM05G07790, OGLUM05G07800, OGLUM05G07850, OGLUM05G07870, OGLUM05G07880, OGLUM05G07890, OGLUM05G07920, OGLUM05G07940, OGLUM05G07960, OGLUM05G07970, OGLUM05G07980, OGLUM05G07990, OGLUM05G08020, OGLUM05G08050, OGLUM05G08060,
OGLUM05G08070, OGLUM05G08080, OGLUM05G08120, OGLUM05G08130, OGLUM05G08150, OGLUM05G08160, OGLUM05G08170, OGLUM05G08180, OGLUM05G08190, OGLUM05G08200, OGLUM05G08210, OGLUM05G08230, OGLUM05G08240, OGLUM05G08260, OGLUM05G08280, OGLUM05G08300, OGLUM05G08310, OGLUM05G08380, OGLUM05G08410, OGLUM05G08420, OGLUM05G08440, OGLUM05G08450, OGLUM05G08490, OGLUM05G08500, OGLUM05G08510,
OGLUM05G08520, OGLUM05G08530, OGLUM05G08640, OGLUM05G08650, OGLUM05G08700, OGLUM05G08740, OGLUM05G08770, OGLUM05G08830, OGLUM05G08840, OGLUM05G08860, OGLUM05G08870, OGLUM05G08880, OGLUM05G08900, OGLUM05G08930, OGLUM05G08940, OGLUM05G09000, OGLUM05G09050, OGLUM05G09070, OGLUM05G09100, OGLUM05G09110, OGLUM05G09130, OGLUM05G09150, OGLUM05G09160, OGLUM05G09200, OGLUM05G09210,
OGLUM05G09250, OGLUM05G09260, OGLUM05G09290, OGLUM05G09330, OGLUM05G09340, OGLUM05G09390, OGLUM05G09410, OGLUM05G09500, OGLUM05G09620, OGLUM05G09660, OGLUM05G09790, OGLUM05G09880, OGLUM05G09920, OGLUM05G09980, OGLUM05G10000, OGLUM05G10020, OGLUM05G10030, OGLUM05G10050, OGLUM05G10100, OGLUM05G10160, OGLUM05G10170, OGLUM05G10210, OGLUM05G10280, OGLUM05G10320, OGLUM05G10330,
OGLUM05G10390, OGLUM05G10500, OGLUM05G10510, OGLUM05G10530, OGLUM05G10540, OGLUM05G10550, OGLUM05G10580, OGLUM05G10590, OGLUM05G10600, OGLUM05G10670, OGLUM05G10680, OGLUM05G10720, OGLUM05G10750, OGLUM05G10770, OGLUM05G10780, OGLUM05G10790, OGLUM05G10800, OGLUM05G10890, OGLUM05G10920, OGLUM05G10930, OGLUM05G10970, OGLUM05G10980, OGLUM05G10990, OGLUM05G11010, OGLUM05G11050,
OGLUM05G11080, OGLUM05G11120, OGLUM05G11140, OGLUM05G11170, OGLUM05G11180, OGLUM05G11240, OGLUM05G11260, OGLUM05G11280, OGLUM05G11300, OGLUM05G11410, OGLUM05G11460, OGLUM05G11520, OGLUM05G11560, OGLUM05G11590, OGLUM05G11650, OGLUM05G11670, OGLUM05G11710, OGLUM05G11720, OGLUM05G11770, OGLUM05G11800, OGLUM05G11810, OGLUM05G11820, OGLUM05G11860, OGLUM05G11880, OGLUM05G11900,
OGLUM05G11940, OGLUM05G11980, OGLUM05G12000, OGLUM05G12010, OGLUM05G12040, OGLUM05G12060, OGLUM05G12080, OGLUM05G12090, OGLUM05G12100, OGLUM05G12130, OGLUM05G12160, OGLUM05G12180, OGLUM05G12210, OGLUM05G12250, OGLUM05G12300, OGLUM05G12400, OGLUM05G12480, OGLUM05G12500, OGLUM05G12510, OGLUM05G12520, OGLUM05G12530, OGLUM05G12570, OGLUM05G12580, OGLUM05G12640, OGLUM05G12650,
OGLUM05G12770, OGLUM05G12780, OGLUM05G12790, OGLUM05G12880, OGLUM05G12920, OGLUM05G13000, OGLUM05G13010, OGLUM05G13070, OGLUM05G13100, OGLUM05G13110, OGLUM05G13150, OGLUM05G13170, OGLUM05G13180, OGLUM05G13220, OGLUM05G13230, OGLUM05G13270, OGLUM05G13280, OGLUM05G13330, OGLUM05G13430, OGLUM05G13480, OGLUM05G13550, OGLUM05G13600, OGLUM05G13610, OGLUM05G13620, OGLUM05G13680,
OGLUM05G13690, OGLUM05G13700, OGLUM05G13720, OGLUM05G13760, OGLUM05G13770, OGLUM05G13780, OGLUM05G13790, OGLUM05G13800, OGLUM05G13810, OGLUM05G13850, OGLUM05G13860, OGLUM05G13870, OGLUM05G13890, OGLUM05G13910, OGLUM05G13920, OGLUM05G13970, OGLUM05G13980, OGLUM05G13990, OGLUM05G14020, OGLUM05G14060, OGLUM05G14080, OGLUM05G14100, OGLUM05G14130, OGLUM05G14140, OGLUM05G14150,
OGLUM05G14160, OGLUM05G14170, OGLUM05G14220, OGLUM05G14250, OGLUM05G14280, OGLUM05G14290, OGLUM05G14330, OGLUM05G14350, OGLUM05G14410, OGLUM05G14450, OGLUM05G14460, OGLUM05G14510, OGLUM05G14520, OGLUM05G14580, OGLUM05G14610, OGLUM05G14620, OGLUM05G14660, OGLUM05G14690, OGLUM05G14740, OGLUM05G14790, OGLUM05G14830, OGLUM05G14860, OGLUM05G14900, OGLUM05G14930, OGLUM05G14980,
OGLUM05G15000, OGLUM05G15040, OGLUM05G15050, OGLUM05G15060, OGLUM05G15080, OGLUM05G15090, OGLUM05G15100, OGLUM05G15120, OGLUM05G15140, OGLUM05G15210, OGLUM05G15270, OGLUM05G15320, OGLUM05G15360, OGLUM05G15470, OGLUM05G15480, OGLUM05G15560, OGLUM05G15590, OGLUM05G15610, OGLUM05G15630, OGLUM05G15670, OGLUM05G15700, OGLUM05G15720, OGLUM05G15760, OGLUM05G15770, OGLUM05G15790,
OGLUM05G15810, OGLUM05G15830, OGLUM05G15840, OGLUM05G15900, OGLUM05G15950, OGLUM05G15960, OGLUM05G16040, OGLUM05G16070, OGLUM05G16100, OGLUM05G16110, OGLUM05G16120, OGLUM05G16130, OGLUM05G16140, OGLUM05G16150, OGLUM05G16180, OGLUM05G16200, OGLUM05G16210, OGLUM05G16220, OGLUM05G16290, OGLUM05G16300, OGLUM05G16320, OGLUM05G16330, OGLUM05G16400, OGLUM05G16410, OGLUM05G16420,
OGLUM05G16430, OGLUM05G16440, OGLUM05G16480, OGLUM05G16530, OGLUM05G16540, OGLUM05G16560, OGLUM05G16620, OGLUM05G16660, OGLUM05G16690, OGLUM05G16710, OGLUM05G16730, OGLUM05G16740, OGLUM05G16770, OGLUM05G16790, OGLUM05G16820, OGLUM05G16830, OGLUM05G16840, OGLUM05G16960, OGLUM05G16990, OGLUM05G17010, OGLUM05G17020, OGLUM05G17050, OGLUM05G17060, OGLUM05G17080, OGLUM05G17090,
OGLUM05G17100, OGLUM05G17110, OGLUM05G17120, OGLUM05G17130, OGLUM05G17220, OGLUM05G17250, OGLUM05G17280, OGLUM05G17290, OGLUM05G17340, OGLUM05G17370, OGLUM05G17380, OGLUM05G17430, OGLUM05G17460, OGLUM05G17540, OGLUM05G17610, OGLUM05G17630, OGLUM05G17700, OGLUM05G17710, OGLUM05G17730, OGLUM05G17750, OGLUM05G17770, OGLUM05G17820, OGLUM05G17830, OGLUM05G17860, OGLUM05G17890,
OGLUM05G17930, OGLUM05G17990, OGLUM05G18030, OGLUM05G18050, OGLUM05G18060, OGLUM05G18090, OGLUM05G18100, OGLUM05G18120, OGLUM05G18140, OGLUM05G18170, OGLUM05G18220, OGLUM05G18260, OGLUM05G18270, OGLUM05G18280, OGLUM05G18310, OGLUM05G18370, OGLUM05G18390, OGLUM05G18410, OGLUM05G18450, OGLUM05G18460, OGLUM05G18470, OGLUM05G18540, OGLUM05G18550, OGLUM05G18560, OGLUM05G18580,
OGLUM05G18680, OGLUM05G18690, OGLUM05G18710, OGLUM05G18770, OGLUM05G18800, OGLUM05G18850, OGLUM05G18880, OGLUM05G18930, OGLUM05G18950, OGLUM05G18970, OGLUM05G18990, OGLUM05G19130, OGLUM05G19160, OGLUM05G19180, OGLUM05G19210, OGLUM05G19290, OGLUM05G19330, OGLUM05G19350, OGLUM05G19390, OGLUM05G19550, OGLUM05G19560, OGLUM05G19570, OGLUM05G19580, OGLUM05G19600, OGLUM05G19610,
OGLUM05G19660, OGLUM05G19670, OGLUM05G19710, OGLUM05G19750, OGLUM05G19760, OGLUM05G19770, OGLUM05G19800, OGLUM05G19820, OGLUM05G19870, OGLUM05G19880, OGLUM05G19920, OGLUM05G19930, OGLUM05G19940, OGLUM05G19970, OGLUM05G19980, OGLUM05G20000, OGLUM05G20020, OGLUM05G20090, OGLUM05G20110, OGLUM05G20120, OGLUM05G20180, OGLUM05G20230, OGLUM05G20280, OGLUM05G20300, OGLUM05G20310,
OGLUM05G20340, OGLUM05G20360, OGLUM05G20420, OGLUM05G20430, OGLUM05G20440, OGLUM05G20470, OGLUM05G20480, OGLUM05G20490, OGLUM05G20500, OGLUM05G20510, OGLUM05G20520, OGLUM05G20540, OGLUM05G20550, OGLUM05G20560, OGLUM05G20570, OGLUM05G20580, OGLUM05G20640, OGLUM05G20710, OGLUM05G20720, OGLUM05G20760, OGLUM05G20780, OGLUM05G20890, OGLUM05G20910, OGLUM05G20930, OGLUM05G20940,
OGLUM05G20960, OGLUM05G20970, OGLUM05G20980, OGLUM05G20990, OGLUM05G21000, OGLUM05G21020, OGLUM05G21040, OGLUM05G21050, OGLUM05G21100, OGLUM05G21110, OGLUM05G21120, OGLUM05G21130, OGLUM05G21140, OGLUM05G21180, OGLUM05G21220, OGLUM05G21270, OGLUM05G21290, OGLUM05G21300, OGLUM05G21310, OGLUM05G21320, OGLUM05G21340, OGLUM05G21350, OGLUM05G21360, OGLUM05G21370, OGLUM05G21400,
OGLUM05G21410, OGLUM05G21480, OGLUM05G21500, OGLUM05G21570, OGLUM05G21600, OGLUM05G21610, OGLUM05G21620, OGLUM05G21650, OGLUM05G21670, OGLUM05G21680, OGLUM05G21740, OGLUM05G21760, OGLUM05G21770, OGLUM05G21810, OGLUM05G21820, OGLUM05G21830, OGLUM05G21840, OGLUM05G21860, OGLUM05G21870, OGLUM05G21880, OGLUM05G21930, OGLUM05G21940, OGLUM05G21950, OGLUM05G21960, OGLUM05G21970,
OGLUM05G22100, OGLUM05G22130, OGLUM05G22140, OGLUM05G22180, OGLUM05G22220, OGLUM05G22290, OGLUM05G22310, OGLUM05G22380, OGLUM05G22390, OGLUM05G22430, OGLUM05G22450, OGLUM05G22560, OGLUM05G22570, OGLUM05G22580, OGLUM05G22590, OGLUM05G22600, OGLUM05G22620, OGLUM05G22640, OGLUM05G22670, OGLUM05G22680, OGLUM05G22770, OGLUM05G22780, OGLUM05G22790, OGLUM05G22800, OGLUM05G22820,
OGLUM05G22830, OGLUM05G23000, OGLUM05G23080, OGLUM05G23110, OGLUM05G23140, OGLUM05G23160, OGLUM05G23180, OGLUM05G23190, OGLUM05G23270, OGLUM05G23280, OGLUM05G23300, OGLUM05G23330, OGLUM05G23350, OGLUM05G23360, OGLUM05G23380, OGLUM05G23390, OGLUM05G23410, OGLUM05G23420, OGLUM05G23470, OGLUM05G23530, OGLUM05G23540, OGLUM05G23580, OGLUM05G23590, OGLUM05G23600, OGLUM05G23630,
OGLUM05G23650, OGLUM05G23680, OGLUM05G23700, OGLUM05G23720, OGLUM05G23760, OGLUM05G23780, OGLUM05G23790, OGLUM05G23870, OGLUM05G23890, OGLUM05G23910, OGLUM05G24150, OGLUM05G24160, OGLUM05G24180, OGLUM05G24220, OGLUM05G24260, OGLUM05G24270, OGLUM05G24280, OGLUM05G24300, OGLUM05G24310, OGLUM05G24350, OGLUM05G24370, OGLUM05G24380, OGLUM05G24390, OGLUM05G24430, OGLUM05G24520,
OGLUM05G24530, OGLUM05G24540, OGLUM05G24550, OGLUM05G24560, OGLUM05G24690, OGLUM05G24710, OGLUM05G24730, OGLUM05G24750, OGLUM05G24760, OGLUM05G24770, OGLUM05G24810, OGLUM05G24820, OGLUM05G24860, OGLUM05G24910, OGLUM05G24980, OGLUM05G25010, OGLUM05G25020, OGLUM05G25030, OGLUM05G25090, OGLUM05G25200, OGLUM05G25240, OGLUM05G25250, OGLUM05G25270, OGLUM05G25280, OGLUM05G25290,
OGLUM05G25330, OGLUM05G25340, OGLUM05G25450, OGLUM05G25460, OGLUM05G25470, OGLUM05G25500, OGLUM05G25510, OGLUM05G25530, OGLUM05G25540, OGLUM05G25550, OGLUM05G25560, OGLUM05G25580, OGLUM05G25600, OGLUM05G25650, OGLUM05G25670, OGLUM05G25740, OGLUM05G25790, OGLUM05G25830, OGLUM05G25840, OGLUM05G25850, OGLUM05G25920, OGLUM05G25950, OGLUM05G25970, OGLUM05G26000, OGLUM05G26040,
OGLUM05G26080, OGLUM05G26090, OGLUM05G26180, OGLUM05G26190, OGLUM05G26220, OGLUM05G26240, OGLUM05G26260, OGLUM05G26270, OGLUM05G26290, OGLUM05G26300, OGLUM05G26330, OGLUM05G26370, OGLUM05G26380, OGLUM05G26390, OGLUM05G26470, OGLUM05G26500, OGLUM05G26520, OGLUM05G26570, OGLUM05G26610, OGLUM05G26640, OGLUM05G26660, OGLUM05G26670, OGLUM05G26700, OGLUM05G26720, OGLUM05G26750,
OGLUM05G26760, OGLUM05G26770, OGLUM05G26830, OGLUM05G26870, OGLUM05G26910, OGLUM05G26940, OGLUM05G26950, OGLUM05G26960, OGLUM05G26970, OGLUM05G26990, OGLUM05G27010, OGLUM05G27030, OGLUM05G27060, OGLUM05G27070, OGLUM05G27090, OGLUM05G27110, OGLUM05G27120, OGLUM05G27140, OGLUM05G27150, OGLUM05G27180, OGLUM05G27220, OGLUM05G27260, OGLUM05G27310, OGLUM05G27330, OGLUM05G27350,
OGLUM05G27370, OGLUM05G27470, OGLUM05G27490, OGLUM05G27500, OGLUM05G27510, OGLUM05G27550, OGLUM05G27600, OGLUM05G27650, OGLUM05G27680, OGLUM05G27690, OGLUM05G27720, OGLUM05G27780, OGLUM05G27810, OGLUM05G27870, OGLUM05G27900, OGLUM05G27920, OGLUM05G27970, OGLUM05G27980, OGLUM05G28040, OGLUM05G28050, OGLUM05G28070, OGLUM05G28090, OGLUM05G28130, OGLUM05G28180, OGLUM05G28200,
OGLUM05G28260, OGLUM05G28270, OGLUM05G28300, OGLUM05G28310, OGLUM05G28340, OGLUM05G28360, OGLUM05G28380, OGLUM05G28390, OGLUM05G28430, OGLUM05G28440, OGLUM05G28450, OGLUM05G28460, OGLUM05G28470, OGLUM05G28500, OGLUM05G28530, OGLUM05G28560, OGLUM05G28620, OGLUM05G28700, OGLUM05G28710, OGLUM05G28720, OGLUM05G28800, OGLUM05G28890, OGLUM05G28940, OGLUM05G28960, OGLUM05G28970,
OGLUM05G28980, OGLUM05G29010, OGLUM05G29050, OGLUM05G29070, OGLUM05G29090, OGLUM05G29100, OGLUM05G29180, OGLUM05G29190, OGLUM05G29230, OGLUM05G29270, OGLUM05G29290, OGLUM05G29310, OGLUM05G29350, OGLUM05G29370, OGLUM05G29390, OGLUM05G29410, OGLUM05G29430, OGLUM05G29450, OGLUM05G29470, OGLUM05G29510, OGLUM05G29590, OGLUM05G29610, OGLUM05G29620, OGLUM05G29650, OGLUM05G29660,
OGLUM05G29680, OGLUM05G29690, OGLUM05G29700, OGLUM05G29750, OGLUM06G00020, OGLUM06G00030, OGLUM06G00040, OGLUM06G00070, OGLUM06G00100, OGLUM06G00110, OGLUM06G00140, OGLUM06G00150, OGLUM06G00160, OGLUM06G00190, OGLUM06G00200, OGLUM06G00250, OGLUM06G00270, OGLUM06G00280, OGLUM06G00300, OGLUM06G00320, OGLUM06G00360, OGLUM06G00390, OGLUM06G00400, OGLUM06G00410, OGLUM06G00430,
OGLUM06G00440, OGLUM06G00490, OGLUM06G00550, OGLUM06G00570, OGLUM06G00580, OGLUM06G00600, OGLUM06G00640, OGLUM06G00670, OGLUM06G00690, OGLUM06G00730, OGLUM06G00790, OGLUM06G00860, OGLUM06G00870, OGLUM06G00890, OGLUM06G00940, OGLUM06G00960, OGLUM06G00980, OGLUM06G00990, OGLUM06G01000, OGLUM06G01040, OGLUM06G01060, OGLUM06G01070, OGLUM06G01110, OGLUM06G01150, OGLUM06G01240,
OGLUM06G01280, OGLUM06G01360, OGLUM06G01430, OGLUM06G01510, OGLUM06G01550, OGLUM06G01600, OGLUM06G01620, OGLUM06G01640, OGLUM06G01670, OGLUM06G01680, OGLUM06G01790, OGLUM06G01800, OGLUM06G01810, OGLUM06G01830, OGLUM06G01870, OGLUM06G01970, OGLUM06G02010, OGLUM06G02020, OGLUM06G02050, OGLUM06G02090, OGLUM06G02110, OGLUM06G02120, OGLUM06G02150, OGLUM06G02160, OGLUM06G02170,
OGLUM06G02190, OGLUM06G02200, OGLUM06G02220, OGLUM06G02250, OGLUM06G02280, OGLUM06G02290, OGLUM06G02310, OGLUM06G02320, OGLUM06G02340, OGLUM06G02360, OGLUM06G02390, OGLUM06G02400, OGLUM06G02410, OGLUM06G02420, OGLUM06G02440, OGLUM06G02480, OGLUM06G02520, OGLUM06G02530, OGLUM06G02580, OGLUM06G02620, OGLUM06G02670, OGLUM06G02690, OGLUM06G02700, OGLUM06G02710, OGLUM06G02730,
OGLUM06G02740, OGLUM06G02750, OGLUM06G02760, OGLUM06G02770, OGLUM06G02780, OGLUM06G02840, OGLUM06G02860, OGLUM06G02880, OGLUM06G02890, OGLUM06G02900, OGLUM06G02960, OGLUM06G03020, OGLUM06G03030, OGLUM06G03050, OGLUM06G03130, OGLUM06G03140, OGLUM06G03210, OGLUM06G03280, OGLUM06G03370, OGLUM06G03440, OGLUM06G03460, OGLUM06G03510, OGLUM06G03540, OGLUM06G03590, OGLUM06G03630,
OGLUM06G03660, OGLUM06G03690, OGLUM06G03750, OGLUM06G03790, OGLUM06G03800, OGLUM06G03840, OGLUM06G03850, OGLUM06G03880, OGLUM06G03920, OGLUM06G04000, OGLUM06G04020, OGLUM06G04070, OGLUM06G04100, OGLUM06G04110, OGLUM06G04120, OGLUM06G04130, OGLUM06G04150, OGLUM06G04160, OGLUM06G04220, OGLUM06G04230, OGLUM06G04250, OGLUM06G04310, OGLUM06G04390, OGLUM06G04400, OGLUM06G04420,
OGLUM06G04440, OGLUM06G04450, OGLUM06G04480, OGLUM06G04500, OGLUM06G04510, OGLUM06G04520, OGLUM06G04560, OGLUM06G04590, OGLUM06G04640, OGLUM06G04680, OGLUM06G04720, OGLUM06G04840, OGLUM06G04850, OGLUM06G04870, OGLUM06G04910, OGLUM06G04940, OGLUM06G04960, OGLUM06G04970, OGLUM06G04980, OGLUM06G05000, OGLUM06G05030, OGLUM06G05040, OGLUM06G05080, OGLUM06G05090, OGLUM06G05120,
OGLUM06G05140, OGLUM06G05180, OGLUM06G05200, OGLUM06G05230, OGLUM06G05240, OGLUM06G05250, OGLUM06G05280, OGLUM06G05310, OGLUM06G05380, OGLUM06G05430, OGLUM06G05450, OGLUM06G05470, OGLUM06G05480, OGLUM06G05560, OGLUM06G05590, OGLUM06G05600, OGLUM06G05640, OGLUM06G05660, OGLUM06G05680, OGLUM06G05690, OGLUM06G05720, OGLUM06G05740, OGLUM06G05750, OGLUM06G05770, OGLUM06G05780

Regulon: OGLUM02G01050 targets
